# Acylcarnitine 5-Methyltetradecanoylcarnitine (SMP0123633, PW125089)

Organism: Homo sapiens
Category: Metabolic

## Summary
5-Methyltetradecanoylcarnitine is an acylcarnitine. The general role of acylcarnitines is to transport acyl-groups, organic acids and fatty acids, from the cytoplasm into the mitochondria so that they can be broken down to produce energy. As part of this process, 5-methyltetradecanoic acid is first transported into the cell via the long-chain fatty acid transport protein 1 (FATP1). Once inside the cell it undergoes a reaction to form an acyl-CoA derivative called 5-methyltetradecanoyl-CoA. This reaction is facilitated by the long-chain fatty-acid CoA ligase 1 protein, which adds a CoA moiety to appropriate acyl groups. Many acyl-CoA groups will then further react with other zwitterionic compounds such as carnitine (to form acylcarnitines) and amino acids (to form acyl amides). The carnitine needed to form acylcarnitines inside the cell is transported into the cell by the organic cation/carnitine transporter 2. In forming an acylcarnitine derivative, 5-methyltetradecanoyl-CoA reacts with L-carnitine to form 5-methyltetradecanoylcarnitine. This reaction is catalyzed by carnitine O-palmitoyltransferase. This enzyme resides in the mitochondrial outer membrane. While this reaction takes place, the 5-methyltetradecanoylcarnitine is moved into the mitochondrial intermembrane space. Following the reaction, the newly synthesized acylcarnitine is transported into the mitochondrial matrix by a mitochondrial carnitine/acylcarnitine carrier protein found in the mitochondrial inner membrane. Once in the matrix, 5-methyltetradecanoylcarnitine can react with the carnitine O-palmitoyltransferase 2 enzyme found in the mitochondrial inner membrane to once again form 5-methyltetradecanoyl-CoA and L-carnitine. 5-Methyltetradecanoyl-CoA then enters into the mitochondrial beta-oxidation pathway to form aceytl-CoA. Acetyl-CoA can go on to enter the TCA cycle, or it can react with L-carnitine to form L-acetylcarnitine in a reaction catalyzed by Carnitine O-acetyltransferase. This reaction can occur in both directions, and L-acetylcarnitine and CoA can react to form acetyl-CoA and L-carnitine in certain circumstances. Finally, acetyl-CoA in the cytosol can be catalyzed by acetyl-CoA carboxylase 1 to form malonyl-CoA, which inhibits the action of carnitine O-palmitoyltransferase 1, thereby preventing 5-methyltetradecanoylcarnitine from forming and thereby preventing it from being transported into the mitochondria.

## Reactions among these elements
1. Malonyl-CoA => Acetyl-CoA + Carbon dioxide; enzyme: Malonyl-CoA decarboxylase, mitochondrial (MLYCD)
2. Acetyl-CoA + L-Carnitine <=> L-Acetylcarnitine + Coenzyme A; enzyme: Carnitine O-acetyltransferase (CRAT)
3. L-Acetylcarnitine + L-Carnitine => Acetyl-CoA + Coenzyme A; enzyme: Carnitine O-acetyltransferase (CRAT)
4. Acetyl-CoA => Malonyl-CoA; enzyme: Acetyl-CoA carboxylase 1 (ACACA)

## Proteins
Carnitine O-palmitoyltransferase 1, liver isoform (CPT1A, P50416); Long-chain fatty acid transport protein 1 (SLC27A1, Q6PCB7); Mitochondrial carnitine/acylcarnitine carrier protein (SLC25A20, O43772); Long-chain-fatty-acid--CoA ligase 1 (ACSL1, P33121); Acetyl-CoA carboxylase 1 (ACACA, Q13085); Malonyl-CoA decarboxylase, mitochondrial (MLYCD, O95822); Carnitine O-palmitoyltransferase 2, mitochondrial (CPT2, P23786); Carnitine O-acetyltransferase (CRAT, P43155); Transporter

## Genes in the diagram
SLC22A5

## Compounds and other labels in the diagram
Acetyl-CoA; Adenosine monophosphate; Adenosine triphosphate; Biotin; Carbon dioxide; Coenzyme A; Fatty Acids; L-Acetylcarnitine; L-Carnitine; Magnesium; Malonyl-CoA; Manganese; Pyrophosphate

## References
PMID 1607358, PMID 8584017, PMID 14702039, PMID 12189492, PMID 7892212